Amino Acid Metabolism in Vibrio vulnificus CECT 4999
Subsystem of EMBL GEMs Vibrio vulnificus CECT 4999, a genome-scale metabolic model of Vibrio vulnificus CECT 4999. It holds 3 reactions and 3 genes.
The model file names no subsystems; reactions are grouped by the subsystem or pathway that their identifiers have in BiGG, VMH, KEGG or MetaCyc, so a group may be only a fragment of its pathway.

1. L-alanine dehydrogenase, EC 1.4.1.1
   L-Alanine + H2O + NAD+ => H+ + NADH + Ammonium + Pyruvate  (cytosol)
   Genes: WP_017422282.1

2. Carboxyspermidine dehydrogenase, EC 1.5.1.43
   L-Aspartate 4-semialdehyde + H+ + NADPH + Putrescine => H2O + NADP+ + Carboxyspermidine  (cytosol)
   Genes: WP_039447663.1

3. Carboxynorspermidine decarboxylase, EC 4.1.1.96
   H+ + Carboxyspermidine => CO2 + Spermidine  (cytosol)
   Genes: WP_026060846.1

Genes: WP_017422282.1, WP_026060846.1, WP_039447663.1